A KEGG organism pathway
Organism: Xanthomonas vesicatoria (Prokaryotes > Bacteria > other Gammaproteobacteria > Xanthomonas)
The steps and any description are KEGG's general ones. This genome's genes are matched to them by orthology.

## Reactions
* p-Tolualdehyde => Toluate. p-Tolualdehyde + NADP+ + H2O <=> Toluate + NADPH + H+ (R05289, EC 1.2.1.28). Catalysed by benzaldehyde dehydrogenase (NAD): BJD12_14500.
* 2-Methylbenzaldehyde => o-Toluate. 2-Methylbenzaldehyde + NADP+ + H2O <=> o-Toluate + NADPH + H+ (R05663, EC 1.2.1.28). Catalysed by benzaldehyde dehydrogenase (NAD): BJD12_14500.
* 3-Methylbenzaldehyde => m-Methylbenzoate. 3-Methylbenzaldehyde + NADP+ + H2O <=> m-Methylbenzoate + NADPH + H+ (R05664, EC 1.2.1.28). Catalysed by benzaldehyde dehydrogenase (NAD): BJD12_14500.
* 2-Hydroxy-2,4-pentadienoate => 4-Hydroxy-2-oxopentanoate. 2-Hydroxy-2,4-pentadienoate + H2O <=> 4-Hydroxy-2-oxopentanoate (R02601, EC 4.2.1.80). Catalysed by 2-keto-4-pentenoate hydratase: BJD12_13375.

This pathway is Xylene degradation - Xanthomonas vesicatoria.
KEGG pathway xve00622
Class: Metabolism > Xenobiotics biodegradation and metabolism
